S-adenosylmethioninamine biosynthesis in Rhizopus stolonifer

Class: Amine and polyamine biosynthesis. Proteins placed by automatic annotation (unreviewed entries).

Other members. Genes: SPE2 (CU098_005505, A0A367IRR7)
